EMBL GEMs Mycoplasma ovis str Michigan: Sterol Biosynthesis
Organism: Mycoplasma ovis str Michigan
3 reactions.
The model file names no subsystems; reactions are grouped by the subsystem or pathway that their identifiers have in BiGG, VMH, KEGG or MetaCyc, so a group may be only a fragment of its pathway.

1. Mevalonate kinase  atp, EC 2.7.1.36
   ATP + R Mevalonate → ADP + H+ + R 5 Phosphomevalonate  (cytosol)

2. Phosphomevalonate kinase, EC 2.7.4.2
   ATP + R 5 Phosphomevalonate → ADP + R 5 Diphosphomevalonate  (cytosol)

3. Diphosphomevalonate decarboxylase, EC 4.1.1.33
   ATP + R 5 Diphosphomevalonate → ADP + CO2 + Isopentenyl diphosphate + Phosphate  (cytosol)